KBase model GCF_000963865.1: Thiamine metabolism
Organism: Flagellimonas lutaonensis
4 reactions and 2 genes.
The model file names no subsystems; reactions are grouped by the subsystem or pathway that their identifiers have in BiGG, VMH, KEGG or MetaCyc, so a group may be only a fragment of its pathway.

1. 1-Deoxy-D-xylulose-5-phosphate pyruvate-lyase (carboxylating), EC 2.2.1.7
   Pyruvate + H+ + Glyceraldehyde3-phosphate -> CO2 + 1-deoxy-D-xylulose5-phosphate  (cytosol)
   Genes: VC82_RS07740

2. ATP:4-amino-2-methyl-5-phosphomethylpyrimidine phosphotransferase, EC 2.7.4.7
   ATP + H+ + 4-Amino-5-phosphomethyl-2-methylpyrimidine -> ADP + 4-Amino-2-methyl-5-diphosphomethylpyrimidine  (cytosol)

3. 2-methyl-4-amino-5-hydroxymethylpyrimidine-diphosphate:4-methyl-5-(2-phosphoethyl)-thiazole 2-methyl-4-aminopyridine-5-methenyltransferase, EC 2.5.1.3
   4-Methyl-5--2-phosphoethyl-thiazole + 4-Amino-2-methyl-5-diphosphomethylpyrimidine -> PPi + Thiamine phosphate  (cytosol)

4. ATP:thiamin-phosphate phosphotransferase, EC 2.7.4.16
   ATP + H+ + Thiamine phosphate <-> ADP + TPP  (cytosol)
   Genes: VC82_RS07160